L-serine biosynthesis in Salipiger aestuarii

Class: Amino-acid biosynthesis. Proteins placed by automatic annotation (unreviewed entries).

Sub-pathway: L-serine from 3-phospho-D-glycerate
Step 1 of 3: phosphoglycerate dehydrogenase (EC 1.1.1.95). Genes: ATI53_1004127 (A0A327YKJ2)
  (2R)-3-phosphoglycerate + NAD(+) = 3-phosphooxypyruvate + NADH + H(+) [RHEA:12641]
Step 3 of 3: phosphoserine phosphatase (EC 3.1.3.3). Genes: ATI53_100325 (A0A327YV00)
  O-phospho-L-serine + H2O = L-serine + phosphate [RHEA:21208]
  O-phospho-D-serine + H2O = D-serine + phosphate [RHEA:24873]
